# Glyoxylate and dicarboxylate metabolism - Natronomonas halophila
KEGG pathway nho00630
Organism: Natronomonas halophila (Prokaryotes > Archaea > Methanobacteriota > Natronomonas)
The steps and any description are KEGG's general ones. This genome's genes are matched to them by orthology.
Only part of this genome's gene assignments is listed here.
Class: Metabolism > Carbohydrate metabolism

Glyoxylate cycle (module M00012, complete in this genome):
Step 1: Acetyl-CoA + Oxaloacetate <=> Citrate. Reaction R00351.
Step 2: Citrate <=> cis-Aconitate. Citrate <=> cis-Aconitate + H2O (R01325, EC 4.2.1.3). Catalysed by aconitate hydratase: HWV23_08285.
Step 3: cis-Aconitate <=> Isocitrate. Isocitrate <=> cis-Aconitate + H2O (R01900, EC 4.2.1.3). Catalysed by aconitate hydratase: HWV23_08285.
Step 4: Isocitrate => Glyoxylate. Reaction R00479.
Step 5: Acetyl-CoA + Glyoxylate => (S)-Malate. Reaction R00472 or R00473 then R10612.
Step 6: (S)-Malate <=> Oxaloacetate. (S)-Malate + NAD+ <=> Oxaloacetate + NADH + H+ (R00342, EC 1.1.1.37). Catalysed by malate dehydrogenase: HWV23_08970.

Propanoyl-CoA metabolism, propanoyl-CoA => succinyl-CoA (module M00741, complete in this genome):
Step 1: Propanoyl-CoA => (S)-Methylmalonyl-CoA. ATP + Propanoyl-CoA + HCO3- <=> ADP + Orthophosphate + (S)-Methylmalonyl-CoA (R01859, EC 6.4.1.3). Catalysed by acetyl-CoA/propionyl-CoA/long-chain acyl-CoA carboxylase, biotin carboxylase, biotin carboxyl carrier protein: HWV23_00385, HWV23_03480; acetyl-CoA/propionyl-CoA carboxylase carboxyl transferase subunit: HWV23_03490; acetyl-CoA/propionyl-CoA carboxylase, PccX subunit: HWV23_03485.
Step 2: (S)-Methylmalonyl-CoA => (R)-Methylmalonyl-CoA. (R)-Methylmalonyl-CoA <=> (S)-Methylmalonyl-CoA (R02765, EC 5.1.99.1). Catalysed by methylmalonyl-CoA/ethylmalonyl-CoA epimerase: HWV23_00340, mce (HWV23_12745).
Step 3: (R)-Methylmalonyl-CoA <=> Succinyl-CoA (R00833, EC 5.4.99.2). Catalysed by methylmalonyl-CoA mutase, N-terminal domain: HWV23_05310, HWV23_12750; methylmalonyl-CoA mutase, C-terminal domain: HWV23_05070.

Further reactions:
  Acetyl-CoA => Acetoacetyl-CoA. 2 Acetyl-CoA <=> CoA + Acetoacetyl-CoA (R00238, EC 2.3.1.9). Catalysed by acetyl-CoA C-acetyltransferase: HWV23_01085, HWV23_05045, HWV23_15115, HWV23_16210.
  (2S)-Ethylmalonyl-CoA <=> (2R)-Ethylmalonyl-CoA (R09979, EC 5.1.99.1). Catalysed by methylmalonyl-CoA/ethylmalonyl-CoA epimerase: HWV23_00340, mce.
  2-Phosphoglycolate => Glycolate. 2-Phosphoglycolate + H2O <=> Glycolate + Orthophosphate (R01334, EC 3.1.3.18). Catalysed by phosphoglycolate phosphatase: HWV23_15205.
  Glycine => Ammonia. Glycine + Tetrahydrofolate + NAD+ <=> 5,10-Methylenetetrahydrofolate + Ammonia + CO2 + NADH + H+ (R01221, EC 1.4.1.27). Catalysed by glycine cleavage system P protein (glycine dehydrogenase) subunit 1: gcvPA (HWV23_03925); glycine cleavage system P protein (glycine dehydrogenase) subunit 2: gcvPB (HWV23_03920); dihydrolipoyl dehydrogenase: lpdA (HWV23_09575); glycine cleavage system H protein: gcvH (HWV23_16720).
  Formate <=> CO2. Formate + NAD+ <=> H+ + CO2 + NADH (R00519, EC 1.17.1.9). Catalysed by formate dehydrogenase major subunit: fdhF (HWV23_16100); formate dehydrogenase iron-sulfur subunit: HWV23_09445.
  D-Ribulose 1-phosphate <=> Glycerone phosphate + Glycolaldehyde (R12696, EC 4.1.2.-). Catalysed by ribulose 1-phosphate aldolase: HWV23_16870.
  L-Glutamate => L-Glutamine. ATP + L-Glutamate + Ammonia <=> ADP + Orthophosphate + L-Glutamine (R00253, EC 6.3.1.2). Catalysed by glutamine synthetase: glnA (HWV23_06715).
  L-Glutamine + 2-Oxoglutarate => L-Glutamate. 2 L-Glutamate + 2 Oxidized ferredoxin <=> L-Glutamine + 2-Oxoglutarate + 2 Reduced ferredoxin + 2 H+ (R00021, EC 1.4.7.1). Catalysed by glutamate synthase (ferredoxin): gltB (HWV23_13415).
  Acetate => Acetyl-CoA. ATP + Acetate + CoA <=> AMP + Diphosphate + Acetyl-CoA (R00235, EC 6.2.1.1). Catalysed by acetyl-CoA synthetase: HWV23_00330, HWV23_00395, HWV23_00425, acs (HWV23_10085), acs (HWV23_10095), HWV23_11590, HWV23_12810.

Modules complete in this genome:
  Glyoxylate cycle (M00012)
  Propanoyl-CoA metabolism, propanoyl-CoA => succinyl-CoA (M00741)
  Pentose bisphosphate pathway (nucleoside degradation), archaea, nucleoside/NMP => 3-PGA/glycerone phosphate (M00968)
